# Phytohormone action > signalling peptides > CRP (cysteine-rich-peptide) category > EPF/EPFL-peptide activity > EPF/EPFL-precursor polypeptide

Organism: Solanum lycopersicum
Source: MapMan bin assignment (MapMan store resource 539)

Genes assigned to this bin (15):
Solyc06g053970, Solyc07g008205, Solyc06g007460, Solyc12g010720, LOC101245916, Solyc11g009040, Solyc03g121790, Solyc03g116650, LOC104649377, Solyc04g072490, LOC101247519, Solyc08g015940, Solyc08g066610, Solyc05g051545, Solyc10g011830

Identifier: 11.10.2.3.1
Parent bin: Phytohormone action > signalling peptides > CRP (cysteine-rich-peptide) category > EPF/EPFL-peptide activity
